A KEGG organism pathway
Organism: Bacillus paralicheniformis (Prokaryotes > Bacteria > Bacilli > Bacillus)
Genes are placed on KEGG's reference pathway by orthology. The organism may not use every step.

Genes:
fliE (BaLi_c18740): flagellar hook-basal body complex protein FliE [K02408]
fliF (BaLi_c18750): flagellar M-ring protein FliF [K02409]
fliG (BaLi_c18760): flagellar motor switch protein FliG [K02410]
fliH (BaLi_c18770): flagellar assembly protein FliH [K02411]
fliI (BaLi_c18780): flagellum-specific ATP-synthase FliI [K02412; EC 7.4.2.8]
fliJ (BaLi_c18790): flagellar biosynthesis chaperone FliJ [K02413]
fliK (BaLi_c18810): flagellar hook-length control protein FliK [K02414]
fliL (BaLi_c18850): FliL [K02415]
fliM (BaLi_c18860): flagellar motor switch protein FliM [K02416]
fliY (BaLi_c18870): flagellar motor switch phosphatase FliY [K02417]
fliZ (BaLi_c18890): flagellar biosynthetic protein FliZ [K02418]
fliP (BaLi_c18900): flagellar biosynthetic protein FliP [K02419]
fliQ (BaLi_c18910): flagellar biosynthetic protein FliQ [K02420]
fliR (BaLi_c18920): flagellar biosynthetic protein FliR [K02421]
flhA (BaLi_c18940): flagellar biosynthesis protein FlhA [K02400]
flhB (BaLi_c18930): flagellar biosynthetic protein FlhB [K02401]
flgB (BaLi_c18720): flagellar basal-body rod protein FlgB [K02387]
flgC (BaLi_c18730): flagellar basal-body rod protein FlgC [K02388]
flgD (BaLi_c18820): flagellar hook capping protein FlgD [K02389]
flgE (BaLi_c18830): flagellar basal-body rod protein FlgE [K02390]
flhO (BaLi_c38910): putative flagellar basal-body rod protein FlhO [K02391]
flhP (BaLi_c38900): putative flagellar hook-basal body protein FlhP [K02392]
flgK (BaLi_c37840): flagellar hook-associated protein 1 [K02396]
flgL (BaLi_c37830): flagellar hook-associated protein 3 [K02397]
hag (BaLi_c37790): flagellin Hag [K02406]
fliD (BaLi_c37770): flagellar hook-associated protein 2 [K02407]
fliS (BaLi_c37760): flagellar assembly protein FliS [K02422]
fliT (BaLi_c37750): flagellar assembly protein FliT [K02423]
motA (BaLi_c16040): flagellar motor protein MotA [K02556]
ytxD (BaLi_c31940): putative flagellar motor component YtxD [K02556]
motB (BaLi_c16030): flagellar motor protein MotB [K02557]
ytxE (BaLi_c31930): putative flagellar motor apparatus component YtxE [K02557]
flgM (BaLi_c37860): SigD antagonist FlgM [K02398]
yckB (BaLi_c04000): putative amino acid ABC transporter substrate-binding protein YckB [K02424]
tcyA (BaLi_c04320): cystine ABC transporter TcyA [K02424]
sigA (BaLi_c27930): RNA polymerase sigma factor SigA [K03086]
sigL (BaLi_c36840): RNA polymerase sigma-54 factor SigL [K03092]
sigD (BaLi_c19020): RNA polymerase sigma factor SigD [K02405]

The pathway described above: Flagellar assembly - Bacillus paralicheniformis
KEGG pathway blh02040
Class: Cellular Processes > Cell motility
